Tetrahydrofolate biosynthesis in Oecophyllibacter saccharovorans

Class: Cofactor biosynthesis. Proteins placed by automatic annotation (unreviewed entries).

Sub-pathway: 2-amino-4-hydroxy-6-hydroxymethyl-7,8-dihydropteridine diphosphate from 7,8-dihydroneopterin triphosphate
Step 3 of 4: dihydroneopterin aldolase (EC 4.1.2.25). Genes: folB (E3202_04440, A0A506UKL0)
  7,8-dihydroneopterin = 6-hydroxymethyl-7,8-dihydropterin + glycolaldehyde [RHEA:10540]

Sub-pathway: 7,8-dihydrofolate from 2-amino-4-hydroxy-6-hydroxymethyl-7,8-dihydropteridine diphosphate and 4-aminobenzoate
Step 1 of 2: dihydropteroate synthase (EC 2.5.1.15). Genes: folP (E3202_04445, A0A506UKH1)
  (7,8-dihydropterin-6-yl)methyl diphosphate + 4-aminobenzoate = 7,8-dihydropteroate + diphosphate [RHEA:19949]
